Organism: Desulfitobacterium dichloroeliminans LMG P-21439. Proteins placed by automatic annotation (unreviewed entries).

Member: acyl phosphate:glycerol-3-phosphate acyltransferase (EC 2.3.1.275). Genes: plsY (Desdi_2335, L0F9Q6)
  an acyl phosphate + sn-glycerol 3-phosphate = a 1-acyl-sn-glycero-3-phosphate + phosphate [RHEA:34075]
Member: phosphate acyltransferase (EC 2.3.1.274). Genes: plsX (Desdi_2682, L0FA63)
  a fatty acyl-[ACP] + phosphate = an acyl phosphate + holo-[ACP] [RHEA:42292]

Pathway: phospholipid metabolism (lipid metabolism) in Desulfitobacterium dichloroeliminans LMG P-21439.
